Protoporphyrin-IX biosynthesis in Corynebacterium doosanense CAU 212 = DSM 45436

Class: Porphyrin-containing compound metabolism. Proteins placed by automatic annotation (unreviewed entries).

Sub-pathway: 5-aminolevulinate from L-glutamyl-tRNA(Glu)
Step 1 of 2: glutamyl-tRNA reductase (EC 1.2.1.70). Genes: hemA (CDOO_02370, A0A097IDN0)
  (S)-4-amino-5-oxopentanoate + tRNA(Glu) + NADP(+) = L-glutamyl-tRNA(Glu) + NADPH + H(+) [RHEA:12344]
Step 2 of 2: glutamate-1-semialdehyde 2,1-aminomutase (EC 5.4.3.8). Genes: hemL (CDOO_02420, A0A097IDN6)
  (S)-4-amino-5-oxopentanoate = 5-aminolevulinate [RHEA:14265]

Sub-pathway: coproporphyrinogen-III from 5-aminolevulinate
Step 1 of 4: porphobilinogen synthase (EC 4.2.1.24). Genes: CDOO_02390 (A0A097IDN1)
  2 5-aminolevulinate = porphobilinogen + 2 H2O + H(+) [RHEA:24064]
Step 4 of 4: uroporphyrinogen decarboxylase (EC 4.1.1.37). Genes: hemE (CDOO_02410, A0A097IDM9)
  uroporphyrinogen III + 4 H(+) = coproporphyrinogen III + 4 CO2 [RHEA:19865]
